Organism: Selaginella moellendorffii
Source: MapMan bin assignment (PLAZA 5.0)

Genes assigned to this bin (7):
SMO356G0158 SMO228G0137 SMO203G0259 SMO327G0026 SMO361G0582 SMO353G0128 SMO203G0108

MapMan bin: Cell wall organisation > pectin > modification and degradation > pectin acetylesterase
Identifier: 21.3.5.4
Parent bin: Cell wall organisation > pectin > modification and degradation
